Organism: Skermanella pratensis W17, genome GCF_008843145.1 (Alphaproteobacteria); 4 of 10 orthologous groups of one pathway present.

- MetC, Cystathionine gamma-synthase (COG0626; EC 2.5.1.48): DPR14_RS11325 (WP_158045228.1, 388 aa), DPR14_RS17735 (WP_158046339.1, 391 aa), DPR14_RS26895 (WP_158047887.1, 386 aa)
  O-succinyl-L-homoserine + L-cysteine = L,L-cystathionine + succinate + H(+)
- MET2, Homoserine O-acetyltransferase (COG2021; EC 2.3.1.31): DPR14_RS12750 (WP_192499451.1, 363 aa), DPR14_RS15675 (WP_158045980.1, 406 aa)
  L-homoserine + acetyl-CoA = O-acetyl-L-homoserine + CoA
- MET17, O-acetylhomoserine sulfhydrylase (COG2873; EC 2.5.1.49): DPR14_RS18920 (WP_158046537.1, 431 aa), DPR14_RS22140 (WP_158047075.1, 439 aa), DPR14_RS24270 (WP_158047440.1, 450 aa)
  O-acetyl-L-homoserine + methanethiol = L-methionine + acetate + H(+)
- MetK, S-adenosylmethionine synthetase (COG0192; EC 2.5.1.6): DPR14_RS25820 (WP_158047700.1, 389 aa)
  L-methionine + ATP + H2O = S-adenosyl-L-methionine + phosphate + diphosphate
Not found in this genome: ThrA (COG0460), MetA (COG1897), MetE (COG0620), MetH1 (COG0646), MetH2 (COG1410), MetK2 (COG1812)

Pathway or system: Methionine biosynthesis.
